Acetoin degradation in Ornithinibacillus halophilus

Class: Ketone degradation. Proteins placed by automatic annotation (unreviewed entries).

Other members. Genes: SAMN05216225_100564 (A0A1M5EKT0)
